Pathway: Viral life cycle - HIV-1 - Typha angustifolia (narrow-leaf cattail)
KEGG pathway tang03250
Organism: Typha angustifolia (narrow-leaf cattail) (Eukaryotes > Plants > Monocots > Cattail family)
Genes are placed on KEGG's reference pathway by orthology. The organism may not use every step.
Only part of this genome's gene assignments is listed here.
Class: Genetic Information Processing > Information processing in viruses

Genes:
140760653: probable histone acetyltransferase HAC-like 1 [K04498; EC 2.3.1.48]
140764690: probable histone acetyltransferase HAC-like 3 [K04498; EC 2.3.1.48]
140769192: GTP-binding nuclear protein Ran-A1-like [K07936]
140777112: peptidyl-prolyl cis-trans isomerase Pin1-like [K09578; EC 5.2.1.8]
140775998: SWI/SNF-related matrix-associated actin-dependent regulator of chromatin subfamily B member 1 [K11648]
140771229: protein ELC-like [K12183]
140758501: charged multivesicular body protein 6 [K12195]
140768314: protein SUPPRESSOR OF K(+) TRANSPORT GROWTH DEFECT 1 [K12196]
140762732: vacuolar-sorting protein BRO1 [K12200]
140777724: transcription elongation factor SPT4 [K15171]
140764657: uncharacterized protein isoform X1 [K22544; EC 3.1.5.-]
